283686.18 (emmamglass/ProbioticsAndWomensHealth): genome-scale metabolic model of Kosakonia radicincitans
File 283686.18.sbml in the GitHub repository emmamglass/ProbioticsAndWomensHealth.

The model has 1595 reactions, 1578 metabolites and 1822 genes. Metabolites by compartment: cytosol 1536, extracellular 42.
The model file names no subsystems; reactions are grouped by the subsystem or pathway that their identifiers have in BiGG, VMH, KEGG or MetaCyc, so a group may be only a fragment of its pathway.

Subsystems (reactions, genes):
- Reactions with no subsystem: 124, 268
- Purine metabolism: 95, 135
- Pyrimidine metabolism: 80, 83
- Porphyrin and chlorophyll metabolism: 51, 64
- Arginine and proline metabolism: 43, 77
- Fatty acid biosynthesis: 43, 61
- Exchange and demand reactions: 43, 0
- Cysteine and methionine metabolism: 40, 56
- Glycine, serine and threonine metabolism: 38, 56
- Transport: 38, 0
- Glycolysis / Gluconeogenesis: 36, 101
- Ubiquinone and other terpenoid-quinone biosynthesis: 33, 55
- Pentose and glucuronate interconversions: 29, 44
- Pentose phosphate pathway: 28, 63
- Glycerophospholipid metabolism: 27, 27
- Fatty acid elongation: 26, 11
- Fructose and mannose metabolism: 26, 52
- Phenylalanine, tyrosine and tryptophan biosynthesis: 25, 48
- Metabolism of xenobiotics by cytochrome P450: 24, 28
- Amino sugar and nucleotide sugar metabolism: 24, 30
- Nicotinate and nicotinamide metabolism: 24, 38
- Alanine, aspartate and glutamate metabolism: 23, 41
- Starch and sucrose metabolism: 21, 44
- Lipopolysaccharide biosynthesis: 20, 25
- Pyruvate metabolism: 20, 44
- Phenylalanine metabolism: 19, 36
- Valine, leucine and isoleucine degradation: 18, 18
- Valine, leucine and isoleucine biosynthesis: 18, 20
- Galactose metabolism: 17, 38
- Folate biosynthesis: 17, 23
- Histidine metabolism: 16, 26
- Glyoxylate and dicarboxylate metabolism: 15, 41
- Methane metabolism: 15, 30
- Pantothenate and CoA biosynthesis: 15, 29
- Vitamin B6 metabolism: 15, 18
- Lysine biosynthesis: 14, 29
- One carbon pool by folate: 14, 22
- Propanoate metabolism: 14, 19
- Drug metabolism - other enzymes: 14, 14
- Benzoate degradation: 13, 20
- Aminobenzoate degradation: 13, 23
- Glutathione metabolism: 13, 20
- Terpenoid backbone biosynthesis: 13, 12
- Tryptophan metabolism: 12, 23
- Citrate cycle (TCA cycle): 12, 28
- Ascorbate and aldarate metabolism: 12, 18
- Fatty Acid Degradation: 11, 25
- Glycerolipid metabolism: 11, 15
- Selenocompound metabolism: 10, 33
- Riboflavin metabolism: 10, 17
- Chlorocyclohexane and chlorobenzene degradation: 10, 9
- Butanoate metabolism: 10, 9
- Limonene and pinene degradation: 9, 15
- Thiamine metabolism: 9, 13
- Peptidoglycan biosynthesis: 8, 12
- Caffeine metabolism: 8, 1
- Sulfur metabolism: 8, 20
- Chloroalkane and chloroalkene degradation: 7, 26
- Streptomycin biosynthesis: 7, 23
- Biotin metabolism: 7, 13
- beta-Alanine metabolism: 7, 13
- Glucosinolate biosynthesis: 7, 3
- Tyrosine metabolism: 6, 20
- Geraniol degradation: 5, 6
- Drug metabolism - cytochrome P450: 5, 28
- Nitrogen metabolism: 5, 19
- Inositol phosphate metabolism: 5, 10
- Lysine degradation: 5, 7
- Carotenoid biosynthesis: 5, 1
- Phenylpropanoid biosynthesis: 4, 10
- D-Alanine metabolism: 4, 10
- Carbon fixation in photosynthetic organisms: 4, 14
- Taurine and hypotaurine metabolism: 4, 6
- Styrene degradation: 4, 9
- D-Glutamine and D-glutamate metabolism: 4, 7
- C5-Branched dibasic acid metabolism: 4, 7
- Nitrotoluene degradation: 4, 5
- Monoterpenoid biosynthesis: 4, 1
- alpha-Linolenic acid metabolism: 3, 2
- Biosynthesis of unsaturated fatty acids: 3, 28
- fatty acid beta-oxidation II (peroxisome): 3, 4
- Cyanoamino acid metabolism: 3, 9
- Xylene degradation: 3, 3
- Butirosin and neomycin biosynthesis: 3, 4
- Fluorobenzoate degradation: 3, 8
- Lipoic acid metabolism: 3, 3
- Biosynthesis of siderophore group nonribosomal peptides: 3, 4
- molybdenum cofactor biosynthesis: 2, 9
- Naphthalene degradation: 2, 12
- N-Glycan biosynthesis: 2, 5
- Caprolactam degradation: 2, 14
- Steroid degradation: 2, 3
- Sphingolipid metabolism: 2, 10
- Biosynthesis of type II polyketide products: 2, 2
- Carbon fixation pathways in prokaryotes: 2, 4
- Toluene degradation: 2, 5
- Aminoacyl-tRNA biosynthesis: 2, 1
- Ether lipid metabolism: 2, 1
- Synthesis and degradation of ketone bodies: 2, 2
- Arachidonic acid metabolism: 2, 2
- D-Arginine and D-ornithine metabolism: 2, 1
- capsaicin biosynthesis: 2, 0
- Ethylbenzene degradation: 1, 2
- superpathway of seleno-compound metabolism: 1, 3
- Retinol metabolism: 1, 11
- polymyxin resistance: 1, 1
- patulin biosynthesis: 1, 1
- acetyl-CoA fermentation to butanoate II: 1, 1
- superpathway of (Kdo)2-lipid A biosynthesis: 1, 3
- beta-alanine biosynthesis II: 1, 2
- benzoyl-CoA degradation I (aerobic): 1, 1
- superpathway of cytosolic glycolysis (plants), pyruvate dehydrogenase and TCA cycle: 1, 3
- lactose degradation II: 1, 6
- Steroid hormone biosynthesis: 1, 4
- Biosynthesis of ansamycins: 1, 7
- citrate lyase activation: 1, 6
- pyruvate fermentation to acetate and lactate I: 1, 4
- 4-hydroxyphenylacetate degradation: 1, 1
- Glycosphingolipid biosynthesis - ganglio series: 1, 1
- Penicillin and cephalosporin biosynthesis: 1, 1
- cyanate degradation: 1, 6
- unsaturated, even numbered fatty acid beta-oxidation: 1, 2
- trehalose degradation I (low osmolarity): 1, 3
- fructoselysine and psicoselysine degradation: 1, 1
- Kdo transfer to lipid IVA III (Chlamydia): 1, 3
- glycerol degradation V: 1, 3
- L-idonate degradation: 1, 1
- ribose phosphorylation: 1, 1
- Phosphonate and phosphinate metabolism: 1, 3
- Clavulanic acid biosynthesis: 1, 2
- enterobacterial common antigen biosynthesis: 1, 2
- Polyketide sugar unit biosynthesis: 1, 1
- Tetracycline biosynthesis: 1, 1
- Biosynthesis of vancomycin group antibiotics: 1, 1
- L-lysine biosynthesis I: 1, 0
- poly(ribitol phosphate) wall teichoic acid biosynthesis I (B. subtilis): 1, 0
- rubber biosynthesis: 1, 0
- mevalonate pathway II (archaea): 1, 0
- iron reduction and absorption: 1, 0

Biomass reaction Biomass Reaction: 0.4 Protein biosynthesis + 0.15 RNA transcription + 0.05 DNA replication + 0.05 Lipid + 0.2 Cell Wall polymer + 0.2 Cofactor Pool + 20 H2O + 20 ATP => Biomass + 20 ADP + 20 Phosphate